Organism: Sulfitobacter mediterraneus. Proteins placed by automatic annotation (unreviewed entries).

Member: tRNA (guanine(46)-N(7))-methyltransferase (EC 2.1.1.33). Genes: trmB (PM02_10755, A0A061SPZ1)
  guanosine(46) in tRNA + S-adenosyl-L-methionine = N(7)-methylguanosine(46) in tRNA + S-adenosyl-L-homocysteine [RHEA:42708]

Pathway: N(7)-methylguanine-tRNA biosynthesis (trna modification) in Sulfitobacter mediterraneus.
